Pyruvate fermentation to lactate in Corynebacterium wankanglinii

Class: Fermentation. Proteins placed by automatic annotation (unreviewed entries).

Sub-pathway: (S)-lactate from pyruvate
Step 1 of 1: L-lactate dehydrogenase (EC 1.1.1.27). Genes: ldh (HMA55_06920, A0A7H0K7R9)
  (S)-lactate + NAD(+) = pyruvate + NADH + H(+) [RHEA:23444]
